Pathway: Phosphotransferase system (PTS) - Alistipes finegoldii
KEGG pathway afd02060
Organism: Alistipes finegoldii (Prokaryotes > Bacteria > Bacteroidota > Alistipes)
Genes are placed on KEGG's reference pathway by orthology. The organism may not use every step.
Class: Environmental Information Processing > Membrane transport

The phosphoenolpyruvate (PEP)-dependent phosphotransferase system (PTS) is a major mechanism used by bacteria for uptake of carbohydrates, particularly hexoses, hexitols, and disaccharides, where the source of energy is from PEP. The PTS consists of two general components, enzyme I (EI) and histidine phosphocarrier protein (HPr), and of membrane-bound sugar specific permeases (enzymes II). Each enzyme II (EII) complex consists of one or two hydrophobic integral membrane domains (domains C and D) and two hydrophilic domains (domains A and B). EII complexes may exist as distinct proteins or as a single multidomain protein. The PTS catalyzes the uptake of carbohydrates and their conversion into their respective phosphoesters during transport. There are four successive phosphoryl transfers in the PTS. Initial autophosphorylation of EI, using PEP as a substrate, is followed by transfer of the phosphoryl group from EI to HPr. EIIA catalyzes the self-phosphoryl transfer from HPr after which the phosphoryl group is transferred to histidine or cysteine residues of EIIB. The sugar is transported through the membrane-bound EIIC and is phosphorylated by the appropriate sugar-specific EIIB.

## Interactions and regulation (reference wiring, genes placed by orthology)
  Key: -> activation, -| inhibition, => induced expression, =| repressed expression, --- binding, -+- dissociation, ..> indirect effect, -/- lost interaction, ... state change.
  Alfi_3074 [ptsI] -> Alfi_3073 [ptsH] (phosphorylation)
  Alfi_3073 [ptsH] -> Alfi_3072 [mtlA] (phosphorylation)
  Alfi_3072 [mtlA] is linked to D-Mannitol 1-phosphate (relation type not given)
  Mannitol is linked to Alfi_3072 [mtlA] (relation type not given)

## Genes
  Alfi_3074: phosphoenolpyruvate-protein phosphotransferase [K08483; EC 2.7.3.9]
  Alfi_3073: phosphotransferase system HPr (HPr) family protein [K02784]
  Alfi_3072: PTS system, mannitol-specific IIC component [K02800; EC 2.7.1.197]

## Compounds on the reference map, across all species
Pyruvate; D-Glucose; Ascorbate; Phosphoenolpyruvate; Sucrose; D-Glucose 6-phosphate; D-Fructose; D-Galactose; N-Acetyl-D-glucosamine; D-Mannose; Cellobiose; Maltose; Lactose; D-Mannose 6-phosphate; D-Glucosamine; D-Glucosamine 6-phosphate; D-Fructose 1,6-bisphosphate; N-Acetyl-D-glucosamine 6-phosphate; Mannitol; D-Mannitol 1-phosphate; alpha,alpha'-Trehalose 6-phosphate; Nitrogen; D-Sorbitol; alpha,alpha-Trehalose; D-Fructose 1-phosphate; Sorbitol 6-phosphate; D-Galactose 6-phosphate; N-Acetyl-D-galactosamine; Salicin; Sorbose; Chitobiose; Galactitol; D-Glucoside; D-Galactosamine; N-Acetylmuramate; Sorbose 1-phosphate; Maltose 6'-phosphate; 2-Amino-2-deoxy-D-gluconate; 6-Phospho-beta-D-glucosyl-(1,4)-D-glucose; Lactose 6'-phosphate; Arbutin; Arbutin 6-phosphate; Salicin 6-phosphate; Galactitol 1-phosphate; N-Acetyl-D-galactosamine 6-phosphate; D-Galactosamine 6-phosphate; 2-O-(alpha-D-Mannosyl)-D-glycerate; L-Ascorbate 6-phosphate; Fructoselysine; Fructoselysine 6-phosphate; Sucrose 6-phosphate; N-Acetylmuramic acid 6-phosphate; 2-O-(6-Phospho-alpha-mannosyl)-D-glycerate; D-Glucosaminate-6-phosphate; Glucoselysine; Glucoselysine-6-phosphate; N,N'-Diacetylchitobiose 6'-phosphate

## Related pathways
  Fructose and mannose metabolism
